Alanine and Aspartate Metabolism in Thermus oshimai JL 2
Subsystem of EMBL GEMs Thermus oshimai JL 2, a genome-scale metabolic model of Thermus oshimai JL 2. It holds 6 reactions and 7 genes.
The model file names no subsystems; reactions are grouped by the subsystem or pathway that their identifiers have in BiGG, VMH, KEGG or MetaCyc, so a group may be only a fragment of its pathway.

- L-Alanine <-> D-Alanine in the cytosol. Alanine racemase (EC 5.1.1.1), encoded by WP_016330199.1.
- 2-Oxoglutarate + L-Alanine <-> L-Glutamate + Pyruvate in the cytosol. L-alanine transaminase (EC 2.6.1.2), encoded by WP_016328683.1.
- 2-Oxoglutarate + L-Aspartate <-> L-Glutamate + Oxaloacetate in the cytosol. Aspartate transaminase (EC 2.6.1.1), encoded by WP_016330247.1 or WP_041436043.1.
- L-Alanine + Oxaloacetate <-> L-Aspartate + Pyruvate in the cytosol. E L-alanine-alpha-keto acid aminotransferase (EC 2.6.1.12), encoded by WP_016329609.1.
- L-Aspartate + H2O + O2 -> Hydrogen peroxide + Ammonium + Oxaloacetate in the cytosol. L-aspartate oxidase (EC 1.4.3.2), encoded by WP_016329256.1.
- 4-Phospho-L-aspartate + H+ + NADPH -> L-Aspartate 4-semialdehyde + NADP+ + Phosphate in the cytosol. Aspartate semialdehyde dehydrogenase  irreversible (EC 1.2.1.11), encoded by WP_041436477.1.

Genes: WP_016330199.1, WP_016328683.1, WP_041436477.1, WP_016329256.1, WP_016330247.1, WP_041436043.1, WP_016329609.1